AGORA2 Gracilibacillus massiliensis DSM 29726: Fatty acid synthesis
Organism: Gracilibacillus massiliensis DSM 29726
83 reactions and 9 genes.
Reactions are grouped by the subsystem they have in other AGORA2 strains.

1. 3-hydroxyacyl-[acyl-carrier-protein] dehydratase (n-C14:1) (3HAD141), EC 4.2.1.59
   (R)-3-hydroxy-cis-myristol-7-eoyl-[acyl-carrier protein] => H2O + trans-3-cis-7-myristoleoyl-[acyl-carrier protein]  (cytoplasm)
   Genes: BN3107_RS16285

2. 3-hydroxyacyl-[acyl-carrier-protein] dehydratase (n-C18:1) (3HAD181), EC 4.2.1.59
   (R)-3-hydroxy-cis-vacc-11-enoyl-[acyl-carrier protein] => H2O + trans-3-cis-11-vacceoyl-[acyl-carrier protein]  (cytoplasm)
   Genes: BN3107_RS16285

3. 10-methyl-3-oxo-undecanoyl-ACPNADP+ oxidoreductase (3OAR10M11), EC 1.1.1.100
   10-methyl-3-oxo-undecanoyl-ACP + H+ + NADPH <=> 10-methyl-3-hydroxy-undecanoyl-ACP + NADP+  (cytoplasm)
   Genes: BN3107_RS14160

4. 10-methyl-3-oxo-dodecanoyl-ACPNADP+ oxidoreductase (3OAR10M12), EC 1.1.1.100
   10-methyl-3-oxo-dodecanoyl-ACP + H+ + NADPH <=> 10-methyl-3-hydroxy-dodecanoyl-ACP + NADP+  (cytoplasm)
   Genes: BN3107_RS14160

5. 11-methyl-3-oxo-dodecanoyl-ACPNADP+ oxidoreductase (3OAR11M12), EC 1.1.1.100
   11-methyl-3-oxo-dodecanoyl-ACP + H+ + NADPH <=> 11-methyl-3-hydroxy-dodecanoyl-ACP + NADP+  (cytoplasm)
   Genes: BN3107_RS14160

6. 12-methyl-3-oxo-tridecanoyl-ACPNADP+ oxidoreductase (3OAR12M13), EC 1.1.1.100
   12-methyl-3-oxo-tridecanoyl-ACP + H+ + NADPH <=> 12-methyl-3-hydroxy-tridecanoyl-ACP + NADP+  (cytoplasm)
   Genes: BN3107_RS14160

7. 12-methyl-3-oxo-tetra-decanoyl-ACPNADP+ oxidoreductase (3OAR12M14), EC 1.1.1.100
   12-methyl-3-oxo-tetra-decanoyl-ACP + H+ + NADPH <=> 12-methyl-3-hydroxy-tetra-decanoyl-ACP + NADP+  (cytoplasm)
   Genes: BN3107_RS14160

8. 12-methyl-3-hydroxy-tetra-decanoyl-ACP hydro-lyase (3HAD12M14), EC 4.2.1.59
   12-methyl-3-hydroxy-tetra-decanoyl-ACP => 12-methyl-trans-tetra-dec-2-enoyl-ACP + H2O  (cytoplasm)
   Genes: BN3107_RS16285

9. 12-methyl-trans-tetra-dec-2-enoyl-ACPNAD+ oxidoreductase (A-specific) (EAR12M14x), EC 1.3.1.9
   12-methyl-trans-tetra-dec-2-enoyl-ACP + H+ + NADH => 12-methyl-tetra-decanoyl-ACP + NAD+  (cytoplasm)
   Genes: BN3107_RS02755 or BN3107_RS13225

10. 13-methyl-3-oxo-tetra-decanoyl-ACPNADP+ oxidoreductase (3OAR13M14), EC 1.1.1.100
   13-methyl-3-oxo-tetra-decanoyl-ACP + H+ + NADPH <=> 13-methyl-3-hydroxy-tetra-decanoyl-ACP + NADP+  (cytoplasm)
   Genes: BN3107_RS14160

11. 13-methyl-3-hydroxy-tetra-decanoyl-ACP hydro-lyase (3HAD13M14), EC 4.2.1.59
   13-methyl-3-hydroxy-tetra-decanoyl-ACP => 13-methyl-trans-tetra-dec-2-enoyl-ACP + H2O  (cytoplasm)
   Genes: BN3107_RS16285

12. 13-methyl-trans-tetra-dec-2-enoyl-ACPNAD+ oxidoreductase (A-specific) (EAR13M14x), EC 1.3.1.9
   13-methyl-trans-tetra-dec-2-enoyl-ACP + H+ + NADH => 13-methyl-tetra-decanoyl-ACP + NAD+  (cytoplasm)
   Genes: BN3107_RS02755 or BN3107_RS13225

13. 14-methyl-3-oxo-pentadecanoyl-ACPNADP+ oxidoreductase (3OAR14M15), EC 1.1.1.100
   14-methyl-3-oxo-pentadecanoyl-ACP + H+ + NADPH <=> 14-methyl-3-hydroxy-pentadecanoyl-ACP + NADP+  (cytoplasm)
   Genes: BN3107_RS14160

14. 14-methyl-3-oxo-hexa-decanoyl-ACPNADP+ oxidoreductase (3OAR14M16), EC 1.1.1.100
   14-methyl-3-oxo-hexa-decanoyl-ACP + H+ + NADPH <=> 14-methyl-3-hydroxy-hexa-decanoyl-ACP + NADP+  (cytoplasm)
   Genes: BN3107_RS14160

15. 15-methyl-3-oxo-hexa-decanoyl-ACPNADP+ oxidoreductase (3OAR15M16), EC 1.1.1.100
   15-methyl-3-oxo-hexa-decanoyl-ACP + H+ + NADPH <=> 15-methyl-3-hydroxy-hexa-decanoyl-ACP + NADP+  (cytoplasm)
   Genes: BN3107_RS14160

16. 4-methyl-3-oxo-pentanoyl-ACPNADP+ oxidoreductase (3OAR4M5), EC 1.1.1.100
   4-methyl-3-oxo-pentanoyl-ACP + H+ + NADPH <=> 4-methyl-3-hydroxy-pentanoyl-ACP + NADP+  (cytoplasm)
   Genes: BN3107_RS14160

17. 4-methyl-3-oxo-hexanoyl-ACPNADP+ oxidoreductase (3OAR4M6), EC 1.1.1.100
   4-methyl-3-oxo-hexanoyl-ACP + H+ + NADPH <=> 4-methyl-3-hydroxy-hexanoyl-ACP + NADP+  (cytoplasm)
   Genes: BN3107_RS14160

18. 5-methyl-3-oxo-hexanoyl-ACPNADP+ oxidoreductase (3OAR5M6), EC 1.1.1.100
   5-methyl-3-oxo-hexanoyl-ACP + H+ + NADPH <=> 5-methyl-3-hydroxy-hexanoyl-ACP + NADP+  (cytoplasm)
   Genes: BN3107_RS14160

19. 6-methyl-3-oxo-heptanoyl-ACPNADP+ oxidoreductase (3OAR6M7), EC 1.1.1.100
   6-methyl-3-oxo-heptanoyl-ACP + H+ + NADPH <=> 6-methyl-3-hydroxy-heptanoyl-ACP + NADP+  (cytoplasm)
   Genes: BN3107_RS14160

20. 6-methyl-3-oxo-octanoyl-ACPNADP+ oxidoreductase (3OAR6M8), EC 1.1.1.100
   6-methyl-3-oxo-octanoyl-ACP + H+ + NADPH <=> 6-methyl-3-hydroxy-octanoyl-ACP + NADP+  (cytoplasm)
   Genes: BN3107_RS14160

21. 6-methyl-3-hydroxy-octanoyl-ACP hydro-lyase (3HAD6M8), EC 4.2.1.59
   6-methyl-3-hydroxy-octanoyl-ACP => 6-methyl-trans-oct-2-enoyl-ACP + H2O  (cytoplasm)
   Genes: BN3107_RS16285

22. 6-methyl-trans-oct-2-enoyl-ACPNAD+ oxidoreductase (A-specific) (EAR6M8x), EC 1.3.1.9
   6-methyl-trans-oct-2-enoyl-ACP + H+ + NADH => 6-methyl-octanoyl-ACP + NAD+  (cytoplasm)
   Genes: BN3107_RS02755 or BN3107_RS13225

23. 7-methyl-3-oxo-octanoyl-ACPNADP+ oxidoreductase (3OAR7M8), EC 1.1.1.100
   7-methyl-3-oxo-octanoyl-ACP + H+ + NADPH <=> 7-methyl-3-hydroxy-octanoyl-ACP + NADP+  (cytoplasm)
   Genes: BN3107_RS14160

24. 7-methyl-3-hydroxy-octanoyl-ACP hydro-lyase (3HAD7M8), EC 4.2.1.59
   7-methyl-3-hydroxy-octanoyl-ACP => 7-methyl-trans-oct-2-enoyl-ACP + H2O  (cytoplasm)
   Genes: BN3107_RS16285

25. 7-methyl-trans-oct-2-enoyl-ACPNAD+ oxidoreductase (A-specific) (EAR7M8x), EC 1.3.1.9
   7-methyl-trans-oct-2-enoyl-ACP + H+ + NADH => 7-methyl-octanoyl-ACP + NAD+  (cytoplasm)
   Genes: BN3107_RS02755 or BN3107_RS13225

26. 8-methyl-3-oxo-decanoyl-ACPNADP+ oxidoreductase (3OAR8M10), EC 1.1.1.100
   8-methyl-3-oxo-decanoyl-ACP + H+ + NADPH <=> 8-methyl-3-hydroxy-decanoyl-ACP + NADP+  (cytoplasm)
   Genes: BN3107_RS14160

27. 8-methyl-3-oxo-nonanoyl-ACPNADP+ oxidoreductase (3OAR8M9), EC 1.1.1.100
   8-methyl-3-oxo-nonanoyl-ACP + H+ + NADPH <=> 8-methyl-3-hydroxy-nonanoyl-ACP + NADP+  (cytoplasm)
   Genes: BN3107_RS14160

28. 9-methyl-3-oxo-decanoyl-ACPNADP+ oxidoreductase (3OAR9M10), EC 1.1.1.100
   9-methyl-3-oxo-decanoyl-ACP + H+ + NADPH <=> 9-methyl-3-hydroxy-decanoyl-ACP + NADP+  (cytoplasm)
   Genes: BN3107_RS14160

29. 9-methyl-3-hydroxy-decanoyl-ACP hydro-lyase (3HAD9M10), EC 4.2.1.59
   9-methyl-3-hydroxy-decanoyl-ACP => 9-methyl-trans-dec-2-enoyl-ACP + H2O  (cytoplasm)
   Genes: BN3107_RS16285

30. 9-methyl-trans-dec-2-enoyl-ACPNAD+ oxidoreductase (A-specific) (EAR9M10x), EC 1.3.1.9
   9-methyl-trans-dec-2-enoyl-ACP + H+ + NADH => 9-methyl-decanoyl-ACP + NAD+  (cytoplasm)
   Genes: BN3107_RS13225 or BN3107_RS02755

31. acyl-CoA dehydrogenase (hexanoyl-CoA) (ACOAD2f), EC 1.3.99.3
   FAD + Hexanoyl-CoA (n-C6:0CoA) <=> FADH2 + trans-Hex-2-enoyl-CoA  (cytoplasm)
   Genes: BN3107_RS14850 or BN3107_RS06530

32. acyl-CoA dehydrogenase (octanoyl-CoA) (ACOAD3f), EC 1.3.3.6, 1.3.8.7, 1.3.8.8
   FAD + Octanoyl-CoA (n-C8:0CoA) <=> FADH2 + trans-Oct-2-enoyl-CoA  (cytoplasm)
   Genes: BN3107_RS06530 or BN3107_RS14850

33. acyl-CoA dehydrogenase (decanoyl-CoA) (ACOAD4f), EC 1.3.99.3
   Decanoyl-CoA (n-C10:0CoA) + FAD <=> trans-Dec-2-enoyl-CoA + FADH2  (cytoplasm)
   Genes: BN3107_RS06530 or BN3107_RS14850

34. acyl-CoA dehydrogenase (dodecanoyl-CoA) (ACOAD5f), EC 1.3.3.6, 1.3.8.7, 1.3.8.8
   Dodecanoyl-CoA (n-C12:0CoA) + FAD <=> trans-Dodec-2-enoyl-CoA + FADH2  (cytoplasm)
   Genes: BN3107_RS06530 or BN3107_RS14850

35. acyl-CoA dehydrogenase (tetradecanoyl-CoA) (ACOAD6f), EC 1.3.3.6, 1.3.8.7, 1.3.8.8
   FAD + Tetradecanoyl-CoA (n-C14:0CoA) <=> FADH2 + trans-Tetradec-2-enoyl-CoA  (cytoplasm)
   Genes: BN3107_RS14850 or BN3107_RS06530

36. acyl-CoA dehydrogenase (hexadecanoyl-CoA) (ACOAD7f), EC 1.3.3.6, 1.3.8.7, 1.3.8.8
   FAD + Palmitoyl-CoA (n-C16:0CoA) <=> FADH2 + trans-Hexadec-2-enoyl-CoA  (cytoplasm)
   Genes: BN3107_RS14850 or BN3107_RS06530

37. enoyl-[acyl-carrier-protein] reductase (NADH) (n-C10:0) (EAR100x), EC 1.3.1.9
   H+ + NADH + trans-Dec-2-enoyl-[acyl-carrier protein] => Decanoyl-ACP (n-C10:0ACP) + NAD+  (cytoplasm)
   Genes: BN3107_RS02755 or BN3107_RS13225

38. 3-oxoacyl-[acyl-carrier-protein] synthase (n-C12:0) (3OAS120), EC 2.3.1.41
   Decanoyl-ACP (n-C10:0ACP) + H+ + Malonyl-[acyl-carrier protein] => 3-Oxododecanoyl-[acyl-carrier protein] + acyl carrier protein + CO2  (cytoplasm)
   Genes: BN3107_RS13360

39. 3-oxoacyl-[acyl-carrier-protein] reductase (n-C12:0) (3OAR120), EC 1.1.1.100
   3-Oxododecanoyl-[acyl-carrier protein] + H+ + NADPH <=> (R)-3-Hydroxydodecanoyl-[acyl-carrier protein] + NADP+  (cytoplasm)
   Genes: BN3107_RS14160 or BN3107_RS11905

40. 3-hydroxyacyl-[acyl-carrier-protein] dehydratase (n-C12:0) (3HAD120), EC 4.2.1.59
   (R)-3-Hydroxydodecanoyl-[acyl-carrier protein] => H2O + trans-Dodec-2-enoyl-[acyl-carrier protein]  (cytoplasm)
   Genes: BN3107_RS16285

41. enoyl-[acyl-carrier-protein] reductase (NADH) (n-C12:0) (EAR120x), EC 1.3.1.9
   H+ + NADH + trans-Dodec-2-enoyl-[acyl-carrier protein] => Dodecanoyl-ACP (n-C12:0ACP) + NAD+  (cytoplasm)
   Genes: BN3107_RS13225 or BN3107_RS02755

42. 3-oxoacyl-[acyl-carrier-protein] synthase (n-C14:0) (3OAS140), EC 2.3.1.41
   Dodecanoyl-ACP (n-C12:0ACP) + H+ + Malonyl-[acyl-carrier protein] => 3-Oxotetradecanoyl-[acyl-carrier protein] + acyl carrier protein + CO2  (cytoplasm)
   Genes: BN3107_RS13360

43. 3-oxoacyl-[acyl-carrier-protein] reductase (n-C14:0) (3OAR140), EC 1.1.1.100
   3-Oxotetradecanoyl-[acyl-carrier protein] + H+ + NADPH <=> (R)-3-Hydroxytetradecanoyl-[acyl-carrier protein] + NADP+  (cytoplasm)
   Genes: BN3107_RS14160 or BN3107_RS11905

44. 3-hydroxyacyl-[acyl-carrier-protein] dehydratase (n-C14:0) (3HAD140), EC 4.2.1.59
   (R)-3-Hydroxytetradecanoyl-[acyl-carrier protein] => H2O + trans-Tetradec-2-enoyl-[acyl-carrier protein]  (cytoplasm)
   Genes: BN3107_RS16285

45. enoyl-[acyl-carrier-protein] reductase (NADH) (n-C14:0) (EAR140x), EC 1.3.1.9
   H+ + NADH + trans-Tetradec-2-enoyl-[acyl-carrier protein] => Myristoyl-ACP (n-C14:0ACP) + NAD+  (cytoplasm)
   Genes: BN3107_RS02755 or BN3107_RS13225

46. 3-oxoacyl-[acyl-carrier-protein] synthase (n-C16:0) (3OAS160), EC 2.3.1.41
   H+ + Malonyl-[acyl-carrier protein] + Myristoyl-ACP (n-C14:0ACP) => 3-Oxohexadecanoyl-[acyl-carrier protein] + acyl carrier protein + CO2  (cytoplasm)
   Genes: BN3107_RS13360

47. 3-oxoacyl-[acyl-carrier-protein] reductase (n-C16:0) (3OAR160), EC 1.1.1.100
   3-Oxohexadecanoyl-[acyl-carrier protein] + H+ + NADPH <=> R-3-hydroxypalmitoyl-[acyl-carrier protein] + NADP+  (cytoplasm)
   Genes: BN3107_RS14160 or BN3107_RS11905

48. acyl-[acyl-carrier-protein] synthetase  (n-C14:1) (AACPS2), EC 6.2.1.20
   acyl carrier protein + ATP + tetradecenoate (n-C14:1) => AMP + Diphosphate + cis-tetradec-7-enoyl-[acyl-carrier protein] (n-C14:1)  (cytoplasm)
   Genes: BN3107_RS11900

49. acyl-[acyl-carrier-protein] synthetase  (n-C16:1) (AACPS4)
   acyl carrier protein + ATP + Hexadecenoate (n-C16:1) => AMP + cis-hexadec-9-enoyl-[acyl-carrier protein] (n-C16:1) + Diphosphate  (cytoplasm)
   Genes: BN3107_RS11900

50. acyl-[acyl-carrier-protein] synthetase  (n-C12:0) (AACPS7), EC 6.2.1.20
   acyl carrier protein + ATP + laurate => AMP + Dodecanoyl-ACP (n-C12:0ACP) + Diphosphate  (cytoplasm)
   Genes: BN3107_RS11900

51. acyl-[acyl-carrier-protein] synthetase  (n-C10:0) (AACPS8), EC 6.2.1.20
   acyl carrier protein + ATP + Decanoate (n-C10:0) => AMP + Decanoyl-ACP (n-C10:0ACP) + Diphosphate  (cytoplasm)
   Genes: BN3107_RS11900

52. 10-methyl-trans-undec-2-enoyl-ACPNAD+ oxidoreductase (A-specific) (EAR10M11x), EC 1.3.1.9
   10-methyl-trans-undec-2-enoyl-ACP + H+ + NADH => 10-methyl-undecanoyl-ACP + NAD+  (cytoplasm)
   Genes: BN3107_RS13225 or BN3107_RS02755

53. 10-methyl-trans-dodec-2-enoyl-ACPNAD+ oxidoreductase (A-specific) (EAR10M12x), EC 1.3.1.9
   10-methyl-trans-dodec-2-enoyl-ACP + H+ + NADH => 10-methyl-dodecanoyl-ACP + NAD+  (cytoplasm)
   Genes: BN3107_RS13225 or BN3107_RS02755

54. 11-methyl-trans-dodec-2-enoyl-ACPNAD+ oxidoreductase (A-specific) (EAR11M12x), EC 1.3.1.9
   11-methyl-trans-dodec-2-enoyl-ACP + H+ + NADH => 11-methyl-dodecanoyl-ACP + NAD+  (cytoplasm)
   Genes: BN3107_RS13225 or BN3107_RS02755

55. 12-methyl-trans-tridec-2-enoyl-ACPNAD+ oxidoreductase (A-specific) (EAR12M13x), EC 1.3.1.9
   12-methyl-trans-tridec-2-enoyl-ACP + H+ + NADH => 12-methyl-tridecanoyl-ACP + NAD+  (cytoplasm)
   Genes: BN3107_RS13225 or BN3107_RS02755

56. 14-methyl-trans-pentadec-2-enoyl-ACPNAD+ oxidoreductase (A-specific) (EAR14M15x), EC 1.3.1.9
   14-methyl-trans-pentadec-2-enoyl-ACP + H+ + NADH => 14-methyl-pentadecanoyl-ACP + NAD+  (cytoplasm)
   Genes: BN3107_RS02755 or BN3107_RS13225

57. 14-methyl-trans-hexa-dec-2-enoyl-ACPNAD+ oxidoreductase (A-specific) (EAR14M16x), EC 1.3.1.9
   14-methyl-trans-hexa-dec-2-enoyl-ACP + H+ + NADH => 14-methyl-hexa-decanoyl-ACP + NAD+  (cytoplasm)
   Genes: BN3107_RS02755 or BN3107_RS13225

58. 15-methyl-trans-hexa-dec-2-enoyl-ACPNAD+ oxidoreductase (A-specific) (EAR15M16x), EC 1.3.1.9
   15-methyl-trans-hexa-dec-2-enoyl-ACP + H+ + NADH => 15-methyl-hexa-decanoyl-ACP + NAD+  (cytoplasm)
   Genes: BN3107_RS02755 or BN3107_RS13225

59. enoyl-[acyl-carrier-protein] reductase (NADH) (n-C16:0) (EAR160x), EC 1.3.1.9
   H+ + NADH + trans-Hexadec-2-enoyl-[acyl-carrier protein] => NAD+ + Palmitoyl-ACP (n-C16:0ACP)  (cytoplasm)
   Genes: BN3107_RS13225 or BN3107_RS02755

60. 3-oxoacyl-[acyl-carrier-protein] synthase (n-C18:0) (3OAS180), EC 2.3.1.41
   H+ + Malonyl-[acyl-carrier protein] + Palmitoyl-ACP (n-C16:0ACP) => 3-Oxooctadecanoyl-[acyl-carrier protein] + acyl carrier protein + CO2  (cytoplasm)
   Genes: BN3107_RS13360

61. 3-oxoacyl-[acyl-carrier-protein] reductase (n-C18:0) (3OAR180), EC 1.1.1.100
   3-Oxooctadecanoyl-[acyl-carrier protein] + H+ + NADPH <=> (R)-3-Hydroxyoctadecanoyl-[acyl-carrier protein] + NADP+  (cytoplasm)
   Genes: BN3107_RS14160 or BN3107_RS11905

62. 3-hydroxyacyl-[acyl-carrier-protein] dehydratase (n-C18:0) (3HAD180), EC 4.2.1.59
   (R)-3-Hydroxyoctadecanoyl-[acyl-carrier protein] => H2O + trans-octadec-2-enoyl-[acyl-carrier protein]  (cytoplasm)
   Genes: BN3107_RS16285

63. enoyl-[acyl-carrier-protein] reductase (NADH) (n-C18:0) (EAR180x), EC 1.3.1.9
   H+ + NADH + trans-octadec-2-enoyl-[acyl-carrier protein] => NAD+ + Octadecanoyl-ACP (n-C18:0ACP)  (cytoplasm)
   Genes: BN3107_RS02755 or BN3107_RS13225

64. 4-methyl-trans-pent-2-enoyl-ACPNAD+ oxidoreductase (A-specific) (EAR4M5x), EC 1.3.1.9
   4-methyl-trans-pent-2-enoyl-ACP + H+ + NADH => 4-methyl-pentanoyl-ACP + NAD+  (cytoplasm)
   Genes: BN3107_RS02755 or BN3107_RS13225

65. 4-methyl-trans-hex-2-enoyl-ACPNAD+ oxidoreductase (A-specific) (EAR4M6x), EC 1.3.1.9
   4-methyl-trans-hex-2-enoyl-ACP + H+ + NADH => 4-methyl-hexanoyl-ACP + NAD+  (cytoplasm)
   Genes: BN3107_RS13225 or BN3107_RS02755

66. 5-methyl-trans-hex-2-enoyl-ACPNAD+ oxidoreductase (A-specific) (EAR5M6x), EC 1.3.1.9
   5-methyl-trans-hex-2-enoyl-ACP + H+ + NADH => 5-methyl-hexanoyl-ACP + NAD+  (cytoplasm)
   Genes: BN3107_RS13225 or BN3107_RS02755

67. 6-methyl-trans-hept-2-enoyl-ACPNAD+ oxidoreductase (A-specific) (EAR6M7x), EC 1.3.1.9
   6-methyl-trans-hept-2-enoyl-ACP + H+ + NADH => 6-methyl-heptanoyl-ACP + NAD+  (cytoplasm)
   Genes: BN3107_RS13225 or BN3107_RS02755

68. 8-methyl-trans-dec-2-enoyl-ACPNAD+ oxidoreductase (A-specific) (EAR8M10x), EC 1.3.1.9
   8-methyl-trans-dec-2-enoyl-ACP + H+ + NADH => 8-methyl-decanoyl-ACP + NAD+  (cytoplasm)
   Genes: BN3107_RS13225 or BN3107_RS02755

69. 8-methyl-trans-non-2-enoyl-ACPNAD+ oxidoreductase (A-specific) (EAR8M9x), EC 1.3.1.9
   8-methyl-trans-non-2-enoyl-ACP + H+ + NADH => 8-methyl-nonanoyl-ACP + NAD+  (cytoplasm)
   Genes: BN3107_RS02755 or BN3107_RS13225

70. beta-ketoacyl-ACP synthase (KAS14), EC 2.3.1.41
   Acetyl-ACP + H+ + Malonyl-[acyl-carrier protein] => acyl carrier protein + Acetoacetyl-ACP + CO2  (cytoplasm)
   Genes: BN3107_RS13360

71. 3-oxoacyl-[acyl-carrier-protein] reductase (n-C4:0) (3OAR40), EC 1.1.1.100
   Acetoacetyl-ACP + H+ + NADPH <=> (3R)-3-Hydroxyacyl-[acyl-carrier protein] + NADP+  (cytoplasm)
   Genes: BN3107_RS14160 or BN3107_RS11905

72. 3-hydroxyacyl-[acyl-carrier-protein] dehydratase (n-C4:0) (3HAD40), EC 4.2.1.59
   (3R)-3-Hydroxyacyl-[acyl-carrier protein] => But-2-enoyl-[acyl-carrier protein] + H2O  (cytoplasm)
   Genes: BN3107_RS16285

73. enoyl-[acyl-carrier-protein] reductase (NADH) (n-C4:0) (EAR40x), EC 1.3.1.9
   But-2-enoyl-[acyl-carrier protein] + H+ + NADH => Butyryl-ACP (n-C4:0ACP) + NAD+  (cytoplasm)
   Genes: BN3107_RS13225 or BN3107_RS02755

74. 3-oxoacyl-[acyl-carrier-protein] synthase (n-C6:0) (3OAS60), EC 2.3.1.41
   Butyryl-ACP (n-C4:0ACP) + H+ + Malonyl-[acyl-carrier protein] => 3-Oxohexanoyl-[acyl-carrier protein] + acyl carrier protein + CO2  (cytoplasm)
   Genes: BN3107_RS13360

75. 3-oxoacyl-[acyl-carrier-protein] reductase (n-C6:0) (3OAR60), EC 1.1.1.100
   3-Oxohexanoyl-[acyl-carrier protein] + H+ + NADPH <=> (R)-3-Hydroxyhexanoyl-[acyl-carrier protein] + NADP+  (cytoplasm)
   Genes: BN3107_RS14160 or BN3107_RS11905

76. 3-hydroxyacyl-[acyl-carrier-protein] dehydratase (n-C6:0) (3HAD60), EC 4.2.1.59
   (R)-3-Hydroxyhexanoyl-[acyl-carrier protein] => H2O + trans-Hex-2-enoyl-[acyl-carrier protein]  (cytoplasm)
   Genes: BN3107_RS16285

77. enoyl-[acyl-carrier-protein] reductase (NADH) (n-C6:0) (EAR60x), EC 1.3.1.9
   H+ + NADH + trans-Hex-2-enoyl-[acyl-carrier protein] => Hexanoyl-ACP (n-C6:0ACP) + NAD+  (cytoplasm)
   Genes: BN3107_RS02755 or BN3107_RS13225

78. 3-oxoacyl-[acyl-carrier-protein] synthase (n-C8:0) (3OAS80), EC 2.3.1.41
   H+ + Hexanoyl-ACP (n-C6:0ACP) + Malonyl-[acyl-carrier protein] => 3-Oxooctanoyl-[acyl-carrier protein] + acyl carrier protein + CO2  (cytoplasm)
   Genes: BN3107_RS13360

79. 3-oxoacyl-[acyl-carrier-protein] reductase (n-C8:0) (3OAR80), EC 1.1.1.100
   3-Oxooctanoyl-[acyl-carrier protein] + H+ + NADPH <=> (R)-3-Hydroxyoctanoyl-[acyl-carrier protein] + NADP+  (cytoplasm)
   Genes: BN3107_RS14160 or BN3107_RS11905

80. 3-hydroxyacyl-[acyl-carrier-protein] dehydratase (n-C8:0) (3HAD80), EC 4.2.1.59
   (R)-3-Hydroxyoctanoyl-[acyl-carrier protein] => H2O + trans-Oct-2-enoyl-[acyl-carrier protein]  (cytoplasm)
   Genes: BN3107_RS16285

81. enoyl-[acyl-carrier-protein] reductase (NADH) (n-C8:0) (EAR80x), EC 1.3.1.9
   H+ + NADH + trans-Oct-2-enoyl-[acyl-carrier protein] => NAD+ + Octanoyl-ACP (n-C8:0ACP)  (cytoplasm)
   Genes: BN3107_RS13225 or BN3107_RS02755

82. 3-oxoacyl-[acyl-carrier-protein] synthase (n-C10:0) (3OAS100), EC 2.3.1.41
   H+ + Malonyl-[acyl-carrier protein] + Octanoyl-ACP (n-C8:0ACP) => 3-Oxodecanoyl-[acyl-carrier protein] + acyl carrier protein + CO2  (cytoplasm)
   Genes: BN3107_RS13360

83. 3-oxoacyl-[acyl-carrier-protein] reductase (n-C10:0) (3OAR100), EC 1.1.1.100
   3-Oxodecanoyl-[acyl-carrier protein] + H+ + NADPH <=> (R)-3-Hydroxydecanoyl-[acyl-carrier protein] + NADP+  (cytoplasm)
   Genes: BN3107_RS14160 or BN3107_RS11905

Genes: BN3107_RS16285, BN3107_RS14160, BN3107_RS11905, BN3107_RS13360, BN3107_RS11900, BN3107_RS14850, BN3107_RS06530, BN3107_RS02755, BN3107_RS13225